Fatty acid metabolism in Panagrellus redivivus

Class: Lipid metabolism. Proteins placed by automatic annotation (unreviewed entries).

Other members. Genes: A0A7E4W864
